A KEGG organism pathway
Organism: Polynucleobacter wuianus (Prokaryotes > Bacteria > Betaproteobacteria > Polynucleobacter)
Genes are placed on KEGG's reference pathway by orthology. The organism may not use every step.

## Reaction sequence 1
Step 1: L-Glutamate => gamma-L-Glutamyl-L-cysteine. ATP + L-Glutamate + L-Cysteine <=> ADP + Orthophosphate + gamma-L-Glutamyl-L-cysteine (R00894, EC 6.3.2.2). Catalysed by glutamate---cysteine ligase: A8O14_10890.
Step 2: gamma-L-Glutamyl-L-cysteine => Glutathione. ATP + gamma-L-Glutamyl-L-cysteine + Glycine <=> ADP + Orthophosphate + Glutathione (R00497, EC 6.3.2.3). Catalysed by glutathione synthase: A8O14_10885.

## Further reactions
- 5-Oxoproline => L-Glutamate. ATP + 5-Oxoproline + 2 H2O <=> ADP + Orthophosphate + L-Glutamate (R00251, EC 3.5.2.9). Catalysed by 5-oxoprolinase (ATP-hydrolysing) subunit A: A8O14_02260.
- Glutathione => Glutathione disulfide. Hydrogen peroxide + 2 Glutathione <=> Glutathione disulfide + 2 H2O (R00274, EC 1.11.1.9). Catalysed by glutathione peroxidase: A8O14_10965.
- Glutathione => Cys-Gly + L-Glutamate. Glutathione + H2O <=> Cys-Gly + L-Glutamate (R00494, EC 3.4.19.13). Catalysed by gamma-glutamyltranspeptidase / glutathione hydrolase: A8O14_06555.
- Cys-Gly => Glycine + L-Cysteine. Cys-Gly + H2O <=> L-Cysteine + Glycine (R00899, EC 3.4.11.1, 3.4.11.2). Catalysed by leucyl aminopeptidase: A8O14_07325; aminopeptidase N: A8O14_07115.
- Glutathione + L-Amino acid => (5-L-Glutamyl)-L-amino acid + Cys-Gly. Glutathione + L-Amino acid <=> Cys-Gly + (5-L-Glutamyl)-L-amino acid (R01262, EC 2.3.2.2). Catalysed by gamma-glutamyltranspeptidase / glutathione hydrolase: A8O14_06555.
- RX + Glutathione => R-S-Glutathione. RX + Glutathione <=> Halide + R-S-Glutathione (R03522, EC 2.5.1.18). Catalysed by glutathione S-transferase: A8O14_06615, A8O14_09300, A8O14_11045.
- R-S-Glutathione => R-S-Cysteinylglycine + L-Glutamate. R-S-Glutathione + H2O <=> R-S-Cysteinylglycine + L-Glutamate (R03916, EC 2.3.2.2). Catalysed by gamma-glutamyltranspeptidase / glutathione hydrolase: A8O14_06555.
- R-S-Cysteinylglycine => S-Substituted L-cysteine + Glycine. R-S-Cysteinylglycine + H2O <=> S-Substituted L-cysteine + Glycine (R04951, EC 3.4.11.1, 3.4.11.2). Catalysed by leucyl aminopeptidase: A8O14_07325; aminopeptidase N: A8O14_07115.
- Glutathione => Glutathione disulfide. 2 Glutathione + ROOH <=> Glutathione disulfide + H2O + ROH (R12578, EC 1.11.1.27). Catalysed by glutaredoxin/glutathione-dependent peroxiredoxin: A8O14_00945.
- NADP+ => NADPH. Isocitrate + NADP+ <=> 2-Oxoglutarate + CO2 + NADPH + H+ (R00267, EC 1.1.1.42). Catalysed by isocitrate dehydrogenase: A8O14_01850.
- Putrescine => Spermidine. S-Adenosylmethioninamine + Putrescine <=> 5'-Methylthioadenosine + Spermidine (R01920, EC 2.5.1.16). Catalysed by spermidine synthase: A8O14_05330.
- Cadaverine => Aminopropylcadaverine. S-Adenosylmethioninamine + Cadaverine <=> 5'-Methylthioadenosine + Aminopropylcadaverine (R08359, EC 2.5.1.16). Catalysed by spermidine synthase: A8O14_05330.

This pathway is Glutathione metabolism - Polynucleobacter wuianus.
KEGG pathway pwu00480
Class: Metabolism > Metabolism of other amino acids

## Modules complete in this genome
- Glutathione biosynthesis, glutamate => glutathione (M00118)
